Pathway: O-Antigen nucleotide sugar biosynthesis - Microvirga ossetica
KEGG pathway moc00541
Organism: Microvirga ossetica (Prokaryotes > Bacteria > Alphaproteobacteria > Microvirga)
Genes are placed on KEGG's reference pathway by orthology. The organism may not use every step.
Class: Metabolism > Glycan biosynthesis and metabolism

The O-antigen is a repetitive glycan polymer with a repeat unit of two to six sugar residues, and comprises the outermost and immunogenic domain of the lipopolysaccharide (map00540). Most of the sugar residues are derived from nucleotide sugars and the genes for their biosynthesis seem to be well conserved among Gram-negative bacterial species. They include UDP-sugars synthesized from Glc-1P via UDP-Glc or from GlcNAc-1P via UDP-GlcNAc, GDP-sugars synthesized from Fru-6P via GDP-Man, and dTDP-sugars and CDP-sugars synthesized from Glc-1P via dTDP-Glc and CDP-Glc, respectively. CMP-sugars are also synthesized from UDP-GlcNAc. The O-antigen nucleotide sugar biosynthesis genes often form gene clusters with glycosyltransferase genes and other processing genes such as for translocation and polymerization.

dTDP-L-Rha biosynthesis, Glc-1P => dTDP-L-Rha (module M00793, complete in this genome):
Step 1: D-Glucose 1-phosphate => dTDP-glucose. dTTP + D-Glucose 1-phosphate <=> Diphosphate + dTDP-glucose (R02328, EC 2.7.7.24). Catalysed by glucose-1-phosphate thymidylyltransferase: BB934_05290, BB934_15970.
Step 2: dTDP-glucose => dTDP-4-oxo-6-deoxy-D-glucose. dTDP-glucose <=> dTDP-4-oxo-6-deoxy-D-glucose + H2O (R06513, EC 4.2.1.46). Catalysed by dTDP-glucose 4,6-dehydratase: BB934_05300, BB934_15960.
Step 3: dTDP-4-oxo-6-deoxy-D-glucose <=> dTDP-4-dehydro-beta-L-rhamnose (R06514, EC 5.1.3.13). Catalysed by dTDP-4-dehydrorhamnose 3,5-epimerase: BB934_05295, BB934_15955.
Step 4: dTDP-4-dehydro-beta-L-rhamnose => dTDP-L-rhamnose. dTDP-L-rhamnose + NADP+ <=> dTDP-4-dehydro-beta-L-rhamnose + NADPH + H+ (R02777, EC 1.1.1.133). Catalysed by dTDP-4-dehydrorhamnose reductase: BB934_15965, BB934_08065.

Further reactions:
  UDP-glucose => UDP-glucuronate. UDP-glucose + H2O + 2 NAD+ <=> UDP-glucuronate + 2 NADH + 2 H+ (R00286, EC 1.1.1.22). Catalysed by UDPglucose 6-dehydrogenase: BB934_04920.
  UDP-N-acetyl-alpha-D-glucosamine => UDP-N-acetyl-2-amino-2-deoxy-D-glucuronate. UDP-N-acetyl-alpha-D-glucosamine + 2 NAD+ + H2O <=> UDP-N-acetyl-2-amino-2-deoxy-D-glucuronate + 2 NADH + 2 H+ (R00421, EC 1.1.1.136). Catalysed by UDP-N-acetyl-D-glucosamine dehydrogenase: BB934_05320.
  D-Mannose 1-phosphate <=> GDP-mannose. GTP + D-Mannose 1-phosphate <=> Diphosphate + GDP-mannose (R00885, EC 2.7.7.13). Catalysed by mannose-1-phosphate guanylyltransferase / mannose-6-phosphate isomerase: BB934_00630.
  D-Glucose 1-phosphate <=> UDP-glucose. UTP + D-Glucose 1-phosphate <=> Diphosphate + UDP-glucose (R00289, EC 2.7.7.9). Catalysed by UTP--glucose-1-phosphate uridylyltransferase: BB934_09100.
  N-Acetyl-alpha-D-glucosamine 1-phosphate => UDP-N-acetyl-alpha-D-glucosamine. UTP + N-Acetyl-alpha-D-glucosamine 1-phosphate <=> Diphosphate + UDP-N-acetyl-alpha-D-glucosamine (R00416, EC 2.7.7.23). Catalysed by bifunctional UDP-N-acetylglucosamine pyrophosphorylase / glucosamine-1-phosphate N-acetyltransferase: BB934_00840.

Other genes on the map:
  BB934_22045: UDP-glucose 4-epimerase GalE [K01784; EC 5.1.3.2]
  BB934_15900: UDP-glucose 4-epimerase GalE [K01784; EC 5.1.3.2]
  BB934_16270: UDP-glucose 4-epimerase GalE [K01784; EC 5.1.3.2]
  BB934_14430: UDP-galactopyranose mutase [K01854; EC 5.4.99.9]
  BB934_11865: UDP-glucuronate 5-epimerase [K08679; EC 5.1.3.6]
  BB934_05330: phosphomannomutase [K01840; EC 5.4.2.8]

Compounds on the reference map, across all species:
UDP-glucose; UDP-N-acetyl-alpha-D-glucosamine; UDP-alpha-D-galactose; D-Fructose 6-phosphate; GDP-mannose; D-Glucose 1-phosphate; CMP-N-acetylneuraminate; UDP-glucuronate; UDP-N-acetyl-D-galactosamine; N-Acetylneuraminate; D-Mannose 6-phosphate; GDP-L-fucose; CDP-glucose; UDP-D-galacturonate; D-Mannose 1-phosphate; N-Acetyl-D-mannosamine; dTDP-4-dehydro-beta-L-rhamnose; dTDP-glucose; UDP-N-acetyl-D-mannosamine; CDP-4-dehydro-6-deoxy-D-glucose; GDP-4-dehydro-6-deoxy-D-mannose; CDP-abequose; UDP-L-iduronate; GDP-6-deoxy-D-talose; GDP-6-deoxy-D-mannose; dTDP-6-deoxy-beta-L-talose; dTDP-L-rhamnose; CDP-3,6-dideoxy-D-glucose; CDP-3,6-dideoxy-D-mannose; UDP-alpha-D-galactofuranose; dTDP-4-amino-4,6-dideoxy-D-glucose; CDP-4-dehydro-3,6-dideoxy-D-glucose; dTDP-4-amino-4,6-dideoxy-D-galactose; N-Acetyl-alpha-D-glucosamine 1-phosphate; UDP-N-acetyl-2-amino-2-deoxy-D-glucuronate; UDP-2-acetamido-4-dehydro-2,6-dideoxyglucose; UDP-2-acetamido-4-amino-2,4,6-trideoxy-alpha-D-glucose; dTDP-4-acetamido-4,6-dideoxy-D-glucose; UDP-N-acetyl-D-mannosaminouronate; dTDP-D-fucose; dTDP-4-oxo-6-deoxy-D-glucose; dTDP-3-oxo-6-deoxy-D-glucose; dTDP-3-amino-3,6-dideoxy-D-glucose; UDP-N-acetyl-D-galactosaminuronic acid; CDP-4-dehydro-3,6-dideoxy-D-glucose epimer; CDP-ascarylose; UDP-2,3-diacetamido-2,3-dideoxy-alpha-D-glucuronate; UDP-2,3-diacetamido-2,3-dideoxy-alpha-D-mannuronate; UDP-2-acetamido-2,6-dideoxy-beta-L-arabino-hexos-4-ulose; dTDP-3-amino-3,6-dideoxy-alpha-D-galactopyranose; dTDP-3-dehydro-6-deoxy-alpha-D-galactopyranose; UDP-4-amino-4,6-dideoxy-N-acetyl-beta-L-altrosamine; UDP-2,4-bis(acetamido)-2,4,6-trideoxy-beta-L-altropyranose; 2,4-Bis(acetamido)-2,4,6-trideoxy-beta-L-altropyranose; Pseudaminic acid; CMP-pseudaminic acid; dTDP-3-acetamido-3,6-dideoxy-alpha-D-galactopyranose; UDP-2-acetamido-3-amino-2,3-dideoxy-alpha-D-glucuronate; UDP-2-acetamido-2-deoxy-alpha-D-ribo-hex-3-uluronate; dTDP-4-acetamido-4,6-dideoxy-alpha-D-galactose; GDP-4-dehydro-3,6-dideoxy-alpha-D-mannose; GDP-beta-L-colitose; GDP-4-amino-4,6-dideoxy-alpha-D-mannose; GDP-4-acetamido-4,6-dideoxy-alpha-D-mannose; dTDP-alpha-D-fucofuranose; UDP-2-acetamido-2,6-dideoxy-beta-L-talose; UDP-2-acetamido-2,6-dideoxy-beta-L-lyxo-4-hexulose; UDP-N-acetyl-beta-L-fucosamine; UDP-2-acetamido-2-deoxy-alpha-D-galacturonamide; UDP-2,3-dideoxy-2-acetamido-3-acetamidino-alpha-D-mannuronic acid; UDP-2-acetamido-4-(D-alanylamino)-2,4,6-trideoxy-alpha-D-glucopyranose; UDP-2-acetamido-4-(D-alanylamino)-2,4,6-trideoxy-alpha-D-mannopyranose; 2-Acetamido-4-(D-alanylamino)-2,4,6-trideoxy-D-mannopyranose; 5-N-Acetyl-7-N-(D-alanyl)-legionaminic acid; CMP-5-N-acetyl-7-N-(D-alanyl)-legionaminic acid; UDP-2,4-diacetamido-2,4,6-trideoxy-beta-L-idose; UDP-2,4-diacetamido-2,4,6-trideoxy-beta-L-gulose; 2,4-Diacetamido-2,4,6-trideoxy-beta-L-gulose; 5,7-Diacetamido-3,5,7,9-tetradeoxy-L-glycero-D-galacto-non-2-ulosonic acid; CMP-5,7-diacetamido-3,5,7,9-tetradeoxy-L-glycero-D-galacto-non-2-ulosonic acid; dTDP-3-acetamido-3,6-dideoxy-alpha-D-glucose; UDP-2-acetamido-2,6-dideoxy-beta-L-mannose; UDP-2-acetamido-2,6-dideoxy-beta-L-glucose; UDP-2-acetamido-2,6-dideoxy-alpha-D-galactose; UDP-2-acetamido-2,6-dideoxy-alpha-D-glucose; UDP-2,6-dideoxy-2-acetamidino-beta-L-galactose; UDP-4-amino-4,6-dideoxy-N-acetyl-beta-L-idosamine; GDP-N-formyl-alpha-D-perosamine; UDP-2-acetamido-4-amino-2,4,6-trideoxy-D-galactose; UDP-2-acetamido-2-deoxy-L-altruronic acid

Modules complete in this genome:
  dTDP-L-Rha biosynthesis, Glc-1P => dTDP-L-Rha (M00793)

Related pathways:
  Amino sugar and nucleotide sugar metabolism
